MapMan bin: Coenzyme metabolism > NAD/NADP biosynthesis > de-novo pathway > quinolinate phosphoribosyl transferase
Species: Carica papaya
Database: MapMan bin assignment (PLAZA 5.0)
Identifier: 7.9.1.3
Parent bin: Coenzyme metabolism > NAD/NADP biosynthesis > de-novo pathway

Genes assigned to this bin (1):
- Cpa.g.sc65.129
